Organism: Lupinus albus
Source: MapMan bin assignment (PLAZA 5.0)

Genes assigned to this bin (2):
- Lalb_Chr21g0307001
- Lalb_Chr02g0143501

MapMan bin: Protein translocation > nucleus > nucleocytoplasmic transport > cargo receptor activities > import karyopherin (IMB2)
Identifier: 23.5.1.2.3
Parent bin: Protein translocation > nucleus > nucleocytoplasmic transport > cargo receptor activities
